Organism: Phenylobacterium kunshanense. Proteins placed by automatic annotation (unreviewed entries).

Sub-pathway: L-homocysteine from O-succinyl-L-homoserine
Step 1 of 1. Genes: metZ (DJ019_12625, A0A328BD45)
  O-succinyl-L-homoserine + hydrogen sulfide = L-homocysteine + succinate [RHEA:27826]

Sub-pathway: L-homoserine from L-aspartate
Step 1 of 3: aspartate kinase (EC 2.7.2.4). Genes: DJ019_15160 (A0A328B850)
  L-aspartate + ATP = 4-phospho-L-aspartate + ADP [RHEA:23776]
Step 2 of 3: aspartate-semialdehyde dehydrogenase (EC 1.2.1.11). Genes: asd (DJ019_05590, A0A328BN18), asd (DJ019_06820, A0A328BNX0)
  L-aspartate 4-semialdehyde + phosphate + NADP(+) = 4-phospho-L-aspartate + NADPH + H(+) [RHEA:24284]

Sub-pathway: L-methionine from L-homocysteine (MetH route)
Step 1 of 1: methionine synthase (EC 2.1.1.13). Genes: DJ019_11065 (A0A328BHW1)
  (6S)-5-methyl-5,6,7,8-tetrahydrofolate + L-homocysteine = (6S)-5,6,7,8-tetrahydrofolate + L-methionine [RHEA:11172]

Sub-pathway: O-acetyl-L-homoserine from L-homoserine
Step 1 of 1: homoserine O-acetyltransferase (EC 2.3.1.31). Genes: metXA (DJ019_07725, A0A328BMK2)
  L-homoserine + acetyl-CoA = O-acetyl-L-homoserine + CoA [RHEA:13701]

Not placed at a step:
Other members. Genes: DJ019_01720 (A0A328BQ63)

Pathway: L-methionine biosynthesis via de novo pathway (amino-acid biosynthesis) in Phenylobacterium kunshanense.
